Organism: Aquilegia oxysepala
Source: MapMan bin assignment (PLAZA 5.0)

Genes assigned to this bin (37):
Aqoxy1G02227, Aqoxy1G02230, Aqoxy1G02327, Aqoxy1G02329, Aqoxy2G00522, Aqoxy2G02063, Aqoxy2G02880, Aqoxy2G03631, Aqoxy2G03632, Aqoxy3G00313, Aqoxy3G00416, Aqoxy3G02739, Aqoxy3G02742, Aqoxy3G02744, Aqoxy3G03495, Aqoxy4G02968, Aqoxy4G03292, Aqoxy5G00250, Aqoxy5G00251, Aqoxy5G00325, Aqoxy5G00673, Aqoxy5G02047, Aqoxy5G03022, Aqoxy5G03117, Aqoxy5G03751,
Aqoxy5G04110, Aqoxy6G00400, Aqoxy6G01326, Aqoxy6G01377, Aqoxy7G00163, Aqoxy7G00164, Aqoxy7G00449, Aqoxy7G00971, Aqoxy7G01795, Aqoxy7G02225, Aqoxy7G03490, Aqoxy7G04162

MapMan bin: RNA biosynthesis > transcriptional regulation > AP2/ERF  transcription factor superfamily > transcription factor (ERF)
Identifier: 15.5.7.1
Parent bin: RNA biosynthesis > transcriptional regulation > AP2/ERF  transcription factor superfamily
